Pathway: Ubiquinone and other terpenoid-quinone biosynthesis - Corynebacterium aquilae
KEGG pathway caqu00130
Organism: Corynebacterium aquilae (Prokaryotes > Bacteria > Actinomycetota > Corynebacterium)
The steps and any description are KEGG's general ones. This genome's genes are matched to them by orthology.
Class: Metabolism > Metabolism of cofactors and vitamins

Menaquinone biosynthesis, chorismate (+ polyprenyl-PP) => menaquinol (module M00116, partly present)
1) Chorismate <=> Isochorismate (R01717, EC 5.4.4.2). Catalysed by isochorismate synthase: CAQU_05585.
2) Isochorismate => 2-Succinyl-5-enolpyruvyl-6-hydroxy-3-cyclohexene-1-carboxylate. Isochorismate + 2-Oxoglutarate <=> 2-Succinyl-5-enolpyruvyl-6-hydroxy-3-cyclohexene-1-carboxylate + CO2 (R08165, EC 2.2.1.9). Catalysed by 2-succinyl-5-enolpyruvyl-6-hydroxy-3-cyclohexene-1-carboxylate synthase: CAQU_01535.
3) 2-Succinyl-5-enolpyruvyl-6-hydroxy-3-cyclohexene-1-carboxylate => (1R,6R)-6-Hydroxy-2-succinylcyclohexa-2,4-diene-1-carboxylate. Reaction R08166. No gene is listed for this step.
4) (1R,6R)-6-Hydroxy-2-succinylcyclohexa-2,4-diene-1-carboxylate => 2-Succinylbenzoate. 2-Succinylbenzoate + H2O <=> (1R,6R)-6-Hydroxy-2-succinylcyclohexa-2,4-diene-1-carboxylate (R04031, EC 4.2.1.113). Catalysed by o-succinylbenzoate synthase: CAQU_01530.
5) 2-Succinylbenzoate => 2-Succinylbenzoyl-CoA. ATP + 2-Succinylbenzoate + CoA <=> AMP + Diphosphate + 2-Succinylbenzoyl-CoA (R04030, EC 6.2.1.26). Catalysed by o-succinylbenzoate---CoA ligase: CAQU_01500.
6) 2-Succinylbenzoyl-CoA <=> 1,4-Dihydroxy-2-naphthoyl-CoA. 2-Succinylbenzoyl-CoA <=> 1,4-Dihydroxy-2-naphthoyl-CoA + H2O (R07263, EC 4.1.3.36). Catalysed by naphthoate synthase: CAQU_01525.
7) 1,4-Dihydroxy-2-naphthoyl-CoA => 1,4-Dihydroxy-2-naphthoate. Reaction R07262. No gene is listed for this step.
8) 1,4-Dihydroxy-2-naphthoate + all-trans-Polyprenyl diphosphate => Demethylmenaquinol. all-trans-Polyprenyl diphosphate + 1,4-Dihydroxy-2-naphthoate <=> Demethylmenaquinol + Diphosphate + CO2 (R10757, EC 2.5.1.74). Catalysed by 1,4-dihydroxy-2-naphthoate polyprenyltransferase: CAQU_01490.
9) Demethylmenaquinol => Menaquinol. Demethylmenaquinol + S-Adenosyl-L-methionine <=> Menaquinol + S-Adenosyl-L-homocysteine (R09736, EC 2.1.1.163). Catalysed by demethylmenaquinone methyltransferase / 2-methoxy-6-polyprenyl-1,4-benzoquinol methylase: CAQU_01550.

Further reactions
  2-Methoxy-6-all-trans-polyprenyl-1,4-benzoquinol => 5-Methoxy-2-methyl-3-(all-trans-polyprenyl)benzene-1,4-diol. S-Adenosyl-L-methionine + 2-Methoxy-6-all-trans-polyprenyl-1,4-benzoquinol <=> S-Adenosyl-L-homocysteine + 5-Methoxy-2-methyl-3-(all-trans-polyprenyl)benzene-1,4-diol (R09737, EC 2.1.1.201). Catalysed by demethylmenaquinone methyltransferase / 2-methoxy-6-polyprenyl-1,4-benzoquinol methylase: CAQU_01550.
  2-Polyprenyl-6-methoxy-1,4-benzoquinone + S-Adenosyl-L-methionine <=> 2-Polyprenyl-3-methyl-6-methoxy-1,4-benzoquinone + S-Adenosyl-L-homocysteine (R08774). Catalysed by demethylmenaquinone methyltransferase / 2-methoxy-6-polyprenyl-1,4-benzoquinol methylase: CAQU_01550.
